Organism: Enterococcus plantarum. Proteins placed by automatic annotation (unreviewed entries).

Sub-pathway: 5,6,7,8-tetrahydrofolate from 7,8-dihydrofolate
Step 1 of 1: dihydrofolate reductase (EC 1.5.1.3). Genes: CI088_08510 (A0A2W3ZX31)
  (6S)-5,6,7,8-tetrahydrofolate + NADP(+) = 7,8-dihydrofolate + NADPH + H(+) [RHEA:15009]

Pathway: tetrahydrofolate biosynthesis (cofactor biosynthesis) in Enterococcus plantarum.
